C5-Branched dibasic acid metabolism - Sulfobacillus acidophilus TPY
KEGG pathway say00660
Organism: Sulfobacillus acidophilus TPY (Prokaryotes > Bacteria > Clostridia > Sulfobacillus)
Genes are placed on KEGG's reference pathway by orthology. The organism may not use every step.
Class: Metabolism > Carbohydrate metabolism

Isoleucine biosynthesis, pyruvate => 2-oxobutanoate (module M00535, partly present)
Step 1: Pyruvate => (R)-2-Methylmalate. Reaction R07399. No gene is listed for this step.
Step 2: (R)-2-Methylmalate <=> 2-Methylmaleate. (R)-2-Methylmalate <=> 2-Methylmaleate + H2O (R03896, EC 4.2.1.35). Catalysed by 3-isopropylmalate/(R)-2-methylmalate dehydratase large subunit: leuC (TPY_0671); 3-isopropylmalate/(R)-2-methylmalate dehydratase small subunit: leuD (TPY_0670).
Step 3: 2-Methylmaleate <=> D-erythro-3-Methylmalate. 2-Methylmaleate + H2O <=> D-erythro-3-Methylmalate (R03898, EC 4.2.1.35). Catalysed by 3-isopropylmalate/(R)-2-methylmalate dehydratase large subunit: leuC; 3-isopropylmalate/(R)-2-methylmalate dehydratase small subunit: leuD.
Step 4: D-erythro-3-Methylmalate <=> 2-Oxobutanoate. 2-Oxobutanoate + CO2 + NADH + H+ <=> D-erythro-3-Methylmalate + NAD+ (R00994, EC 1.1.1.85). Catalysed by 3-isopropylmalate dehydrogenase: leuB (TPY_0676).

Further reactions
- Pyruvate => (S)-2-Acetolactate. (S)-2-Acetolactate + CO2 <=> 2 Pyruvate (R00226, EC 2.2.1.6). Catalysed by acetolactate synthase I/II/III large subunit: ilvB (TPY_0677).
- Itaconate <=> Itaconyl-CoA. ATP + Itaconate + CoA <=> ADP + Orthophosphate + Itaconyl-CoA (R02404, EC 6.2.1.5). Catalysed by succinyl-CoA synthetase alpha subunit: sucD (TPY_3582); succinyl-CoA synthetase beta subunit: sucC (TPY_3583).
